Cholesterol biosynthesis in Herpetotheres cachinnans

Class: Steroid biosynthesis. Proteins placed by automatic annotation (unreviewed entries).

Member: Delta(14)-sterol reductase (EC 1.3.1.70). Genes: Lbr (HERCAC_R02819, A0A7L0GZT4)
  4,4-dimethyl-5alpha-cholesta-8,24-dien-3beta-ol + NADP(+) = 4,4-dimethyl-5alpha-cholesta-8,14,24-trien-3beta-ol + NADPH + H(+) [RHEA:18561]
  5alpha-cholest-8,14-dien-3beta-ol + NADPH + H(+) = 5alpha-cholest-8-en-3beta-ol + NADP(+) [RHEA:46456]
  4,4-dimethyl-8,14-cholestadien-3beta-ol + NADPH + H(+) = 4,4-dimethyl-5alpha-cholest-8-en-3beta-ol + NADP(+) [RHEA:46812]
Member: diphosphomevalonate decarboxylase (EC 4.1.1.33). Genes: Mvd (HERCAC_R06559, A0A7L0GQ59)
  (R)-5-diphosphomevalonate + ATP = isopentenyl diphosphate + ADP + CO2 + phosphate [RHEA:23732]
Member: 7-dehydrocholesterol reductase (EC 1.3.1.21). Genes: Dhcr7 (HERCAC_R13374, A0A7L0GAK2)
  cholesterol + NADP(+) = 7-dehydrocholesterol + NADPH + H(+) [RHEA:23984]
  7-dehydrodesmosterol + NADPH + H(+) = desmosterol + NADP(+) [RHEA:46740]
